KDO(2)-lipid A biosynthesis in Pseudomonas kribbensis

Class: Glycolipid biosynthesis. Proteins placed by automatic annotation (unreviewed entries).

Sub-pathway: KDO(2)-lipid A from CMP-3-deoxy-D-manno-octulosonate and lipid IV(A)
Step 3 of 4: Kdo2-lipid IVA acyltransferase (EC 2.3.1.241). Genes: lpxL (DLD99_09320, A0A345RMZ4)
  an alpha-Kdo-(2->4)-alpha-Kdo-(2->6)-lipid IVA + a fatty acyl-[ACP] = an alpha-Kdo-(2->4)-alpha-Kdo-(2->6)-(acyl)-lipid IVA + holo-[ACP] [RHEA:69396]

Not placed at a step:
Other members. Genes: acpP (DLD99_20805, A0A345RU52)
